Ribosome 50S subunit in Jeongeupia USM3

Genome GCF_001808185.1 (Betaproteobacteria); 33 of 33 orthologous groups present.

- RplA, Ribosomal protein L1 (COG0081): BJP62_RS14270 (WP_070530631.1, 231 aa)
- RplB, Ribosomal protein L2 (COG0090): BJP62_RS14335 (WP_070530656.1, 277 aa)
- RplC, Ribosomal protein L3 (COG0087): BJP62_RS14320 (WP_070530650.1, 214 aa)
- RplD, Ribosomal protein L4 (COG0088): BJP62_RS14325 (WP_070530652.1, 206 aa)
- RplE, Ribosomal protein L5 (COG0094): BJP62_RS14380 (WP_070530669.1, 179 aa)
- RplF, Ribosomal protein L6P/L9E (COG0097): BJP62_RS14395 (WP_070530674.1, 177 aa)
- RplI, Ribosomal protein L9 (COG0359): BJP62_RS01195 (WP_070525700.1, 149 aa)
- RplJ, Ribosomal protein L10 (COG0244): BJP62_RS14275 (WP_070530633.1, 175 aa)
- RplK, Ribosomal protein L11 (COG0080): BJP62_RS14265 (WP_070530629.1, 143 aa)
- RplL, Ribosomal protein L7/L12 (COG0222): BJP62_RS14280 (WP_070530635.1, 124 aa)
- RplM, Ribosomal protein L13 (COG0102): BJP62_RS07640 (WP_070528524.1, 142 aa)
- RplN, Ribosomal protein L14 (COG0093): BJP62_RS14370 (WP_070530665.1, 122 aa)
- RplO, Ribosomal protein L15 (COG0200): BJP62_RS14415 (WP_070530681.1, 144 aa)
- RplP, Ribosomal protein L16/L10AE (COG0197): BJP62_RS14355 (WP_070530662.1, 138 aa)
- RplQ, Ribosomal protein L17 (COG0203): BJP62_RS14455 (WP_070530691.1, 129 aa)
- RplR, Ribosomal protein L18 (COG0256): BJP62_RS14400 (WP_070530676.1, 117 aa)
- RplS, Ribosomal protein L19 (COG0335): BJP62_RS14535 (WP_070530717.1, 126 aa)
- RplT, Ribosomal protein L20 (COG0292): BJP62_RS15845 (WP_070531169.1, 119 aa)
- RplU, Ribosomal protein L21 (COG0261): BJP62_RS09490 (WP_070529298.1, 104 aa)
- RplV, Ribosomal protein L22 (COG0091): BJP62_RS14345 (WP_070530658.1, 109 aa)
- RplW, Ribosomal protein L23 (COG0089): BJP62_RS14330 (WP_070530654.1, 101 aa)
- RplX, Ribosomal protein L24 (COG0198): BJP62_RS14375 (WP_070530667.1, 106 aa)
- RplY, Ribosomal protein L25 (general stress protein Ctc) (COG1825): BJP62_RS12650 (WP_070530091.1, 192 aa)
- RpmA, Ribosomal protein L27 (COG0211): BJP62_RS09485 (WP_070529294.1, 90 aa)
- RpmB, Ribosomal protein L28 (COG0227): BJP62_RS15255 (WP_070530970.1, 77 aa)
- RpmC, Ribosomal protein L29 (COG0255): BJP62_RS14360 (WP_070532778.1, 62 aa)
- RpmD, Ribosomal protein L30/L7E (COG1841): BJP62_RS14410 (WP_070530679.1, 61 aa)
- RpmE, Ribosomal protein L31 (COG0254): BJP62_RS04620 (WP_070527120.1, 85 aa)
- RpmF, Ribosomal protein L32 (COG0333): BJP62_RS06820 (WP_070528171.1, 59 aa)
- RpmG, Ribosomal protein L33 (COG0267): BJP62_RS15250 (WP_067110116.1, 51 aa)
- RpmH, Ribosomal protein L34 (COG0230): BJP62_RS11025 (WP_070529685.1, 44 aa)
- RpmI, Ribosomal protein L35 (COG0291): BJP62_RS15840 (WP_018748785.1, 65 aa)
- RpmJ, Ribosomal protein L36 (COG0257): BJP62_RS14430 (WP_018748524.1, 37 aa)
